A KEGG organism pathway
Organism: Buteo buteo (common buzzard) (Eukaryotes > Animals > Birds > Accipitriformes)
Genes are placed on KEGG's reference pathway by orthology. The organism may not use every step.
Only part of this genome's gene assignments is listed here.

[Genes]
- SKP1 (142044410): S-phase kinase-associated protein 1 [K03094]
- CSNK2B (142026278): casein kinase II subunit beta [K03115]
- MAX (142040488): Max protein [K04453]
- EP300 (142041979): histone acetyltransferase p300 [K04498; EC 2.3.1.48]
- CREBBP (142045690): CREB-binding protein isoform X1 [K04498; EC 2.3.1.48]
- TFDP1 (142044586): transcription factor Dp-1 [K04683]
- HDAC2 (142039811): histone deacetylase 1/2 [K06067; EC 3.5.1.98]
- HDAC1 (142040068): histone deacetylase 1/2 [K06067; EC 3.5.1.98]
- UBE2D1 (142030044): ubiquitin-conjugating enzyme E2 D [K06689; EC 2.3.2.23]
- UBE2D3 (142032872): ubiquitin-conjugating enzyme E2 D [K06689; EC 2.3.2.23]
- 142035343: ubiquitin-conjugating enzyme E2 D [K06689; EC 2.3.2.23]
- UBE2D2 (142044408): ubiquitin-conjugating enzyme E2 D [K06689; EC 2.3.2.23]
- YY1 (142031942): transcription factor YY [K09201]
- FOXK2 (142038927): forkhead box protein K [K09404]
- FOXK1 (142045362): forkhead box protein K [K09404]
- OGT (142043312): protein O-GlcNAc transferase [K09667; EC 2.4.1.255]
- KDM2B (142037196): F-box and leucine-rich repeat protein 10/11 [K10276; EC 1.14.11.27]
- KDM2A (142040425): F-box and leucine-rich repeat protein 10/11 [K10276; EC 1.14.11.27]
- RING1 (142026257): E3 ubiquitin-protein ligase RNF1/2 [K10695; EC 2.3.2.27]
- RNF2 (142035946): E3 ubiquitin-protein ligase RNF1/2 [K10695; EC 2.3.2.27]
- RBBP4 (142040085): histone-binding protein RBBP4 [K10752]
- EZH2 (142043529): [histone H3]-lysine27 N-trimethyltransferase EZH2 [K11430; EC 2.1.1.356]
- CBX7 (142041889): chromobox protein 7 [K11454]
- CBX8 (142038615): chromobox protein 8 [K11455]
- EED (142041397): polycomb protein EED [K11462]
- SUZ12 (142038696): polycomb protein SUZ12 [K11463]
- YAF2 (142045552): YY1-associated factor 2 [K11468]
- RYBP (142042623): RING1 and YY1-binding protein [K11469]
- PCGF6 (142030323): polycomb group RING finger protein 6 [K11470]
- ASXL1 (142028051): additional sex combs-like protein [K11471]
- ASXL3 (142029023): additional sex combs-like protein [K11471]
- ASXL2 (142040709): additional sex combs-like protein [K11471]
- JARID2 (142042414): protein Jumonji [K11478]
- 142037780: aurora kinase B [K11479; EC 2.7.11.1]
- MTF2 (142036054): metal regulatory transcription factor 2 [K11485]
- PCGF5 (142030228): polycomb group RING finger protein 5 [K11489]
- RBBP7 (142044700): histone-binding protein RBBP7 [K11659]
- DCAF7 (142034648): DDB1- and CUL4-associated factor 7 [K11805]
- USP7 (142045340): ubiquitin carboxyl-terminal hydrolase 7 [K11838; EC 3.4.19.12]
- USP16 (142033678): ubiquitin carboxyl-terminal hydrolase 16/45 [K11844; EC 3.4.19.12]
- USP45 (142039762): ubiquitin carboxyl-terminal hydrolase 16/45 [K11844; EC 3.4.19.12]
- TEX10 (142028877): pre-rRNA-processing protein IPI1 [K14827]
- WDR5 (142043687): COMPASS component SWD3 [K14963]
- HCFC1 (142025800): host cell factor 1 [K14966]
- EZH1 (142034814): [histone H3]-lysine27 N-trimethyltransferase EZH1 [K17451; EC 2.1.1.356]
- AUTS2 (142032966): autism susceptibility gene 2 protein [K23214]
- MBD5 (142031481): methyl-CpG-binding domain protein 5 [K23219]
- MGA (142032251): MAX gene-associated protein [K23399]
- 142030288: ligand-dependent corepressor [K26260]
- LCOR (142030289): ligand-dependent corepressor [K26260]

This pathway is Polycomb repressive complex - Buteo buteo (common buzzard).
KEGG pathway bbut03083
Class: Genetic Information Processing > Chromosome
